A KEGG organism pathway
Organism: Pteronotus mesoamericanus (Parnell's mustached bat) (Eukaryotes > Animals > Mammals > Chiroptera)
The steps and any description are KEGG's general ones. This genome's genes are matched to them by orthology.

Interactions and regulation (reference wiring, genes placed by orthology)
  Key: -> activation, -| inhibition, => induced expression, =| repressed expression, --- binding, -+- dissociation, ..> indirect effect, -/- lost interaction, ... state change.
  MC2R --- MRAP
  POMC -> MC2R
  MC2R -> GNAS/129070597 [GNAS]
  GNAS/129070597 [GNAS] -> ADCY1 group (ADCY1, ADCY2, ADCY3, ADCY4, ADCY5, ADCY6, ADCY7, ADCY8, ADCY9)
  ADCY1 group -> 3',5'-Cyclic AMP
  3',5'-Cyclic AMP -> PRKACA/PRKACB
  PRKACA/PRKACB -| KCNK2
  PRKACA/PRKACB -> NR5A1; NR4A1; SP1; PBX1; CREB1 group (CREB1, ATF2, ATF4, CREB3L4, CREB3L2, CREB3L3, CREB3, CREB3L1, CREB5, ATF6B)
  NR5A1 => 129084099 [CYP11B1]; 129077302 [CYP17A]; STAR; NCEH1
  KCNK2 -> CACNA1G/CACNA1H/CACNA1I (indirect effect)
  CREB1 group => STAR; 129084099 [CYP11B1]; 129077302 [CYP17A]; NCEH1
  PBX1 => 129084099 [CYP11B1]; 129077302 [CYP17A]; STAR; NCEH1
  SP1 => 129084099 [CYP11B1]; 129077302 [CYP17A]; STAR; NCEH1
  NR4A1 => 129084099 [CYP11B1]; 129077302 [CYP17A]; STAR; NCEH1
  AGT -> AGTR1
  AGTR1 -> GNA11/129078244 [GNAQ]
  GNA11/129078244 [GNAQ] -> PLCB2 group (PLCB2, PLCB3, PLCB4, PLCB1)
  GNA11/129078244 [GNAQ] -| KCNK2 (indirect effect)
  PLCB2 group -> D-myo-Inositol 1,4,5-trisphosphate
  D-myo-Inositol 1,4,5-trisphosphate -> ITPR1/ITPR2/ITPR3
  NR0B1 -| NR5A1
  Calcium cation -| KCNK2

Genes
  129063973: 3beta-hydroxy-Delta5-steroid dehydrogenase / steroid Delta-isomerase [K00070; EC 1.1.1.145, 5.3.3.1]
  129084099: steroid 11beta-monooxygenase [K00497; EC 1.14.15.4]
  129079756: cholesterol monooxygenase (side-chain-cleaving) [K00498; EC 1.14.15.6]
  129077302: steroid 17-alpha-hydroxylase/17,20 lyase [K00512; EC 1.14.14.19, 1.14.14.32]
  129067338: steroid 21-monooxygenase [K00513; EC 1.14.14.16]
  AGTR1 (129079912): type-1 angiotensin II receptor [K04166]
  MC2R (129081756): adrenocorticotropic hormone receptor [K04200]
  PRKACA (129061554): cAMP-dependent protein kinase catalytic subunit alpha [K04345; EC 2.7.11.11]
  PRKACB (129065641): cAMP-dependent protein kinase catalytic subunit beta isoform X1 [K04345; EC 2.7.11.11]
  ATF4 (129077836): cyclic AMP-dependent transcription factor ATF-4 [K04374]
  ATF2 (129061773): cyclic AMP-dependent transcription factor ATF-2 [K04450]
  NR4A1 (129084834): nuclear receptor subfamily 4 group A member 1 [K04465]
  GNAS (129070595): guanine nucleotide-binding protein G(s) subunit alpha isoforms XLas isoform X1 [K04632]
  129070597: neuroendocrine secretory protein 55-like [K04632]
  129078244: guanine nucleotide-binding protein G(q) subunit alpha [K04634]
  GNA11 (129074308): guanine nucleotide-binding protein subunit alpha-11 [K04635]
  SP1 (129084812): transcription factor Sp1 [K04684]
  CACNA1C (129073529): voltage-dependent L-type calcium channel subunit alpha-1C [K04850]
  CACNA1D (129088299): voltage-dependent L-type calcium channel subunit alpha-1D isoform X1 [K04851]
  CACNA1F (129065030): LOW QUALITY PROTEIN: voltage-dependent L-type calcium channel subunit alpha-1F [K04853]
  CACNA1G (129080142): voltage-dependent T-type calcium channel subunit alpha-1G isoform X1 [K04854]
  CACNA1H (129083353): voltage-dependent T-type calcium channel subunit alpha-1H isoform X1 [K04855]
  CACNA1I (129077935): voltage-dependent T-type calcium channel subunit alpha-1I [K04856]
  CACNA1S (129072943): voltage-dependent L-type calcium channel subunit alpha-1S [K04857]
  KCNA4 (129080740): potassium voltage-gated channel Shaker-related subfamily A member 4 [K04877]
  KCNK2 (129081869): potassium channel subfamily K member 2 [K04913]
  KCNK3 (129067121): potassium channel subfamily K member 3 [K04914]
  ITPR1 (129087685): inositol 1,4,5-trisphosphate receptor type 1 isoform X1 [K04958]
  ITPR2 (129084965): inositol 1,4,5-trisphosphate receptor type 2 [K04959]
  ITPR3 (129067386): inositol 1,4,5-trisphosphate receptor type 3 [K04960]
  POMC (129065100): pro-opiomelanocortin [K05228]
  PLCB2 (129064066): 1-phosphatidylinositol 4,5-bisphosphate phosphodiesterase beta-2 [K05858; EC 3.1.4.11]
  PLCB3 (129068613): 1-phosphatidylinositol 4,5-bisphosphate phosphodiesterase beta-3 [K05858; EC 3.1.4.11]
  PLCB4 (129070855): 1-phosphatidylinositol 4,5-bisphosphate phosphodiesterase beta-4 isoform X1 [K05858; EC 3.1.4.11]
  PLCB1 (129070857): 1-phosphatidylinositol 4,5-bisphosphate phosphodiesterase beta-1 isoform X1 [K05858; EC 3.1.4.11]
  CREB1 (129080390): cyclic AMP-responsive element-binding protein 1 isoform X1 [K05870]
  ADCY1 (129068928): adenylate cyclase type 1 [K08041; EC 4.6.1.1]
  ADCY2 (129074539): adenylate cyclase type 2 isoform X1 [K08042; EC 4.6.1.1]
  ADCY3 (129067273): adenylate cyclase type 3 [K08043; EC 4.6.1.1]
  ADCY4 (129074168): adenylate cyclase type 4 [K08044; EC 4.6.1.1]
  ADCY5 (129071827): adenylate cyclase type 5 [K08045; EC 4.6.1.1]
  ADCY6 (129084881): adenylate cyclase type 6 [K08046; EC 4.6.1.1]
  ADCY7 (129068161): adenylate cyclase type 7 [K08047; EC 4.6.1.1]
  ADCY8 (129084082): adenylate cyclase type 8 [K08048; EC 4.6.1.1]
  ADCY9 (129083643): adenylate cyclase type 9 [K08049; EC 4.6.1.1]
  NR5A1 (129079603): steroidogenic factor 1 [K08560]
  NR0B1 (129065190): nuclear receptor subfamily 0 group B member 1 [K08562]
  CREB5 (129063111): cyclic AMP-responsive element-binding protein 5 [K09047]
  CREB3L4 (129062388): LOW QUALITY PROTEIN: cyclic AMP-responsive element-binding protein 3-like protein 4 [K09048]
  CREB3L2 (129062851): cyclic AMP-responsive element-binding protein 3-like protein 2 isoform X1 [K09048]
  CREB3L3 (129078156): cyclic AMP-responsive element-binding protein 3-like protein 3 isoform X1 [K09048]
  CREB3 (129079431): cyclic AMP-responsive element-binding protein 3 isoform X1 [K09048]
  CREB3L1 (129081516): cyclic AMP-responsive element-binding protein 3-like protein 1 [K09048]
  ATF6B (129067339): cyclic AMP-dependent transcription factor ATF-6 beta isoform X1 [K09049]
  PBX1 (129082074): pre-B-cell leukemia transcription factor 1 isoform X1 [K09355]
  AGT (129073055): angiotensinogen [K09821]
  LDLR (129061362): low-density lipoprotein receptor [K12473]
  SCARB1 (129087161): scavenger receptor class B member 1 isoform X1 [K13885]
  NCEH1 (129076442): neutral cholesterol ester hydrolase 1 [K14349; EC 3.1.1.-]
  ORAI1 (129087147): calcium release-activated calcium channel protein 1 [K16056]
  STAR (129064814): steroidogenic acute regulatory protein, mitochondrial [K16931]
  PDE8B (129074629): high affinity cAMP-specific and IBMX-insensitive 3',5'-cyclic phosphodiesterase 8B [K18437; EC 3.1.4.53]
  PDE8A (129083321): high affinity cAMP-specific and IBMX-insensitive 3',5'-cyclic phosphodiesterase 8A isoform X1 [K18437; EC 3.1.4.53]
  MRAP (129073775): melanocortin-2 receptor accessory protein [K22398]

Name of this pathway: Cortisol synthesis and secretion - Pteronotus mesoamericanus (Parnell's mustached bat)
KEGG pathway ppam04927
Class: Organismal Systems > Endocrine system
